Vitamin B6 metabolism - Blautia liquoris
KEGG pathway bliq00750
Organism: Blautia liquoris (Prokaryotes > Bacteria > Clostridia > Blautia)
Derived from the reference map by orthology, which does not show that the pathway is active here.
Only part of this genome's gene assignments is listed here.
Class: Metabolism > Metabolism of cofactors and vitamins

[Reactions]
* 2-Oxo-3-hydroxy-4-phosphobutanoate <=> O-Phospho-4-hydroxy-L-threonine. O-Phospho-4-hydroxy-L-threonine + 2-Oxoglutarate <=> 2-Oxo-3-hydroxy-4-phosphobutanoate + L-Glutamate (R05085, EC 2.6.1.52). Catalysed by phosphoserine aminotransferase: serC (INP51_09775).
